A KEGG organism pathway
Organism: Burkholderia semiarida (Prokaryotes > Bacteria > Betaproteobacteria > Burkholderia)
Derived from the reference map by orthology, which does not show that the pathway is active here.
Only part of this genome's gene assignments is listed here.

Genes:
- gspD (R0290_02330): general secretion pathway protein D [K02453]
- gspE (R0290_02335): general secretion pathway protein E [K02454; EC 7.4.2.8]
- gspF (R0290_02340): general secretion pathway protein F [K02455]
- gspG (R0290_02350): general secretion pathway protein G [K02456]
- R0290_02355: GspH/FimT family pseudopilin [K02457]
- gspI (R0290_02360): general secretion pathway protein I [K02458]
- gspK (R0290_02370): general secretion pathway protein K [K02460]
- gspL (R0290_02375): general secretion pathway protein L [K02461]
- secA (R0290_02690): preprotein translocase subunit SecA [K03070; EC 7.4.2.8]
- secB (R0290_14755): preprotein translocase subunit SecB [K03071]
- secE (R0290_01260): preprotein translocase subunit SecE [K03073]
- secF (R0290_03435): preprotein translocase subunit SecF [K03074]
- secG (R0290_11630): preprotein translocase subunit SecG [K03075]
- secY (R0290_01090): preprotein translocase subunit SecY [K03076]
- ffh (R0290_02800): signal recognition particle subunit SRP54 [K03106; EC 3.6.5.4]
- ftsY (R0290_14535): fused signal recognition particle receptor [K03110]
- tatA (R0290_00750): sec-independent protein translocase protein TatA [K03116]
- tatB (R0290_00745): sec-independent protein translocase protein TatB [K03117]
- tatC (R0290_00740): sec-independent protein translocase protein TatC [K03118]
- yajC (R0290_03445): preprotein translocase subunit YajC [K03210]
- yidC (R0290_16385): YidC/Oxa1 family membrane protein insertase [K03217]
- sctJ (R0290_16930): type III secretion protein J [K03222]
- sctJ (R0290_24970): type III secretion protein J [K03222]
- sctL (R0290_16920): type III secretion protein L [K03223]
- sctL (R0290_24980): type III secretion protein L [K03223]
- sctN (R0290_16915): ATP synthase in type III secretion protein N [K03224; EC 7.4.2.8]
- sctN (R0290_24985): ATP synthase in type III secretion protein N [K03224; EC 7.4.2.8]
- sctQ (R0290_16875): type III secretion protein Q [K03225]
- sctQ (R0290_24940): type III secretion protein Q [K03225]
- sctR (R0290_16880): type III secretion protein R [K03226]
- sctR (R0290_24935): type III secretion protein R [K03226]
- sctS (R0290_16955): type III secretion protein S [K03227]
- sctS (R0290_24930): type III secretion protein S [K03227]
- sctT (R0290_16905): type III secretion protein T [K03228]
- sctT (R0290_24995): type III secretion protein T [K03228]
- tssJ (R0290_00645): type VI secretion system protein VasD [K11906]
- tssJ (R0290_18755): type VI secretion system protein VasD [K11906]
- tssJ (R0290_23670): type VI secretion system protein VasD [K11906]
- tssH (R0290_00605): type VI secretion system protein VasG [K11907]
- tssH (R0290_23580): type VI secretion system protein VasG [K11907]

The pathway described above: Bacterial secretion system - Burkholderia semiarida
KEGG pathway bser03070
Class: Environmental Information Processing > Membrane transport

Gram-negative bacteria secrete a wide range of proteins whose functions include biogenesis of organelles, such as pilli and flagella, nutrient acquisition, virulence, and efflux of drugs and other toxins. Six distinct secretion systems have been shown to mediate protein export through the inner and outer membranes of Gram-negative bacteria. These pathways are highly conserved throughout the Gram-negative bacterial species. In Gram-positive bacteria, secreted proteins are commonly translocated across the single membrane by the Sec pathway or the two-arginine (Tat) pathway.
